One subsystem of EMBL GEMs Cytophaga aurantiaca DSM 3654, a genome-scale metabolic model of Cytophaga aurantiaca DSM 3654: 48 reactions and 38 genes.
The model file names no subsystems; reactions are grouped by the subsystem or pathway that their identifiers have in BiGG, VMH, KEGG or MetaCyc, so a group may be only a fragment of its pathway.

1. 5-dehydro-D-gluconate reductase, EC 1.1.1.69
   5-Dehydro-D-gluconate + H+ + NADPH ⇌ D-Gluconate + NADP+  (cytosol)
   Genes: WP_018342057.1

2. Arabinose-5-phosphate isomerase, EC 5.3.1.13
   D-Ribulose 5-phosphate ⇌ D-Arabinose 5-phosphate  (cytosol)
   Genes: WP_018342622.1

3. Alpha-amylase
   1,4-alpha-D-glucan → Maltohexaose  (cytosol)
   Genes: WP_026209744.1

4. Amylomaltase (maltohexaose), EC 2.4.1.25
   Maltose + Maltohexaose → D-Glucose + Maltoheptaose  (cytosol)
   Genes: WP_018343770.1

5. Maltodextrin glucosidase (maltoheptaose), EC 3.2.1.20
   H2O + Maltoheptaose → D-Glucose + Maltohexaose  (cytosol)
   Genes: WP_018344377.1

6. Maltodextrin glucosidase (maltohexaose), EC 3.2.1.20
   H2O + Maltohexaose → D-Glucose + Maltopentaose  (cytosol)
   Genes: WP_018344377.1

7. Amylomaltase (maltopentaose), EC 2.4.1.25
   Maltose + Maltopentaose → D-Glucose + Maltohexaose  (cytosol)
   Genes: WP_018343770.1

8. Maltodextrin glucosidase (maltopentaose), EC 3.2.1.74
   H2O + Maltopentaose → D-Glucose + Maltotetraose  (cytosol)
   Genes: WP_018344377.1

9. Amylomaltase (maltotetraose), EC 2.4.1.25
   Maltose + Maltotetraose → D-Glucose + Maltopentaose  (cytosol)
   Genes: WP_018343770.1

10. Maltodextrin glucosidase (maltotetraose)
   H2O + Maltotetraose → D-Glucose + Maltotriose  (cytosol)
   Genes: WP_018344377.1

11. Amylomaltase (maltotriose), EC 2.4.1.25
   Maltose + Maltotriose → D-Glucose + Maltotetraose  (cytosol)
   Genes: WP_018343770.1

12. Maltodextrin glucosidase (maltotriose), EC 3.2.1.20
   H2O + Maltotriose → D-Glucose + Maltose  (cytosol)
   Genes: WP_018344377.1

13. N-acetylmuramate 6-phosphate hydrolase, EC 4.2.1.126
   N-acetylmuramate 6-phosphate + H2O → N-Acetyl-D-glucosamine 6-phosphate + D-Lactate  (cytosol)
   Genes: WP_018344459.1

14. N-Acetylneuraminate lyase, EC 4.1.3.3
   N-Acetylneuraminate → N-Acetyl-D-mannosamine + Pyruvate  (cytosol)

15. Methylisocitrate lyase, EC 4.1.3.30
   Methylisocitrate ⇌ Pyruvate + Succinate  (cytosol)
   Genes: WP_018344385.1

16. Propanoyl-CoA: succinate CoA-transferase, EC 2.8.3.1
   Propanoyl-CoA + Succinate → Propionate (n-C3:0) + Succinyl-CoA  (cytosol)

17. Acetate-CoA ligase (ADP-forming), EC 6.2.1.13
   ATP + CoA + Propionate (n-C3:0) → ADP + Phosphate + Propanoyl-CoA  (cytosol)
   Genes: WP_018343647.1

18. 2-methylcitrate synthase, EC 2.3.3.5
   H2O + Oxaloacetate + Propanoyl-CoA → 2-Methylcitrate + CoA + H+  (cytosol)

19. Alcohol dehydrogenase (methanol), EC 1.1.1.244
   Methanol + NAD+ ⇌ Formaldehyde + H+ + NADH  (cytosol)

20. Alcohol dehydrogenase (glycerol), EC 1.1.1.72
   D-Glyceraldehyde + H+ + NADH ⇌ Glycerol + NAD+  (cytosol)

21. L-fucose isomerase, EC 5.3.1.3
   D Arabinose ⇌ D-Ribulose  (cytosol)
   Genes: WP_033417831.1

22. D(-)-tartrate dehydratase, EC 4.2.1.81
   D-tartrate → H2O + Oxaloacetate  (cytosol)
   Genes: WP_018343515.1

23. Glycerol-3-phosphate dehydrogenase (NADP), EC 1.1.1.94
   Glycerol 3-phosphate + NADP+ ⇌ Dihydroxyacetone phosphate + H+ + NADPH  (cytosol)
   Genes: WP_018342739.1

24. Tagatose-bisphosphate aldolase, EC 4.1.2.40
   D-Tagatose 1,6-biphosphate ⇌ Dihydroxyacetone phosphate + Glyceraldehyde 3-phosphate  (cytosol)

25. Glucosamine-6-phosphate deaminase, EC 3.5.99.6
   D-Glucosamine 6-phosphate + H2O → D-Fructose 6-phosphate + Ammonium  (cytosol)
   Genes: WP_018343123.1

26. Mannose-6-phosphate isomerase, EC 5.3.1.8
   D-Mannose 6-phosphate ⇌ D-Fructose 6-phosphate  (cytosol)
   Genes: WP_018341743.1 or WP_018341983.1

27. A-galactosidase (melibiose), EC 3.2.1.22
   H2O + Melibiose → D-Galactose + D-Glucose  (cytosol)
   Genes: WP_018344377.1

28. Galactokinase, EC 2.7.1.6
   ATP + D-Galactose ⇌ ADP + Alpha-D-Galactose 1-phosphate + H+  (cytosol)
   Genes: WP_018343483.1

29. Glycine transaminase, EC 2.6.1.44
   L-Glutamate + Glyoxylate → 2-Oxoglutarate + Glycine  (cytosol)
   Genes: WP_018342920.1

30. Hexokinase (D-mannose:ATP), EC 2.7.1.7
   ATP + D-Mannose → ADP + H+ + D-Mannose 6-phosphate  (cytosol)
   Genes: WP_018344362.1

31. Phosphomannomutase, EC 5.4.2.8
   D-Mannose 1-phosphate ⇌ D-Mannose 6-phosphate  (cytosol)
   Genes: WP_018341856.1 or WP_018342916.1 or WP_018344815.1

32. Hexokinase (D-fructose:ATP), EC 2.7.1.4
   ATP + D-Fructose → ADP + D-Fructose 6-phosphate + H+  (cytosol)
   Genes: WP_018344362.1

33. Hydroxypyruvate reductase (NADH), EC 1.1.1.81
   H+ + Hydroxypyruvate + NADH → (R)-Glycerate + NAD+  (cytosol)
   Genes: WP_018342401.1 or WP_018343095.1

34. Ketoinositol reductase
   Myo-Inositol + NADP+ ⇌ H+ + NADPH + 2-Inosose  (cytosol)

35. B-galactosidase, EC 3.2.1.23
   H2O + Lactose → D-Galactose + D-Glucose  (cytosol)
   Genes: WP_018341509.1

36. B-galactosidase, EC 3.2.1.23
   H2O + Lactose → D-Galactose + D-Glucose  (periplasm)
   Genes: WP_018341509.1

37. Lactaldehyde dehydrogenase, EC 1.2.1.22
   H2O + L-Lactaldehyde + NAD+ → 2 H+ + L-Lactate + NADH  (cytosol)

38. Phenylacetate-CoA ligase, EC 6.2.1.30
   ATP + CoA + Phenylacetic acid → AMP + Phenylacetyl-CoA + Diphosphate  (cytosol)
   Genes: WP_018343220.1 or WP_018345128.1

39. Phosphofructokinase, EC 2.7.1.56
   ATP + D-Tagatose 6-phosphate → ADP + H+ + D-Tagatose 1,6-biphosphate  (cytosol)
   Genes: WP_018343360.1 or WP_018344804.1

40. Phosphoglucomutase, EC 5.4.2.5
   D-Glucose 1-phosphate ⇌ D-Glucose 6-phosphate  (cytosol)
   Genes: WP_018341562.1 or WP_018344886.1

41. Phosphopentomutase 2 (deoxyribose), EC 5.4.2.7
   2-Deoxy-D-ribose 1-phosphate ⇌ 2-Deoxy-D-ribose 5-phosphate  (cytosol)

42. Deoxyribose-phosphate aldolase, EC 4.1.2.4
   2-Deoxy-D-ribose 5-phosphate → Acetaldehyde + Glyceraldehyde 3-phosphate  (cytosol)

43. Aldehyde dehydrogenase (acetaldehyde, NAD), EC 1.2.1.5
   Acetaldehyde + H2O + NAD+ → Acetate + 2 H+ + NADH  (cytosol)
   Genes: WP_018341409.1 or WP_018342619.1

44. Ribokinase, EC 2.7.1.15
   ATP + D-Ribose → ADP + H+ + Alpha-D-Ribose 5-phosphate  (cytosol)

45. UDPglucose 4-epimerase, EC 5.1.3.2
   UDPglucose ⇌ UDPgalactose  (cytosol)
   Genes: WP_018341442.1 or WP_018342961.1 or WP_018343040.1 or WP_018343181.1 or WP_018343663.1 or WP_018344396.1 or WP_018344809.1

46. 3-methyl-2-oxopentanoate dehydrogenase (ferredoxin)
   (S)-3-Methyl-2-oxopentanoate + CoA + Ferredoxin (oxidized form 4:2) ⇌ CO2 + H+ + 2-Methylbutanoyl-CoA + Ferredoxin (reduced form 4:2)  (cytosol)

47. Xylose isomerase, EC 5.3.1.5
   D-Xylose ⇌ D-Xylulose  (cytosol)

48. Xylulokinase, EC 2.7.1.17
   ATP + D-Xylulose → ADP + H+ + D-Xylulose 5-phosphate  (cytosol)

Genes: WP_018342057.1, WP_018342622.1, WP_026209744.1, WP_018343647.1, WP_018344459.1, WP_018341409.1, WP_018342619.1, WP_018343770.1, WP_033417831.1, WP_018343515.1, WP_018342739.1, WP_018343123.1, WP_018343483.1, WP_018344377.1, WP_018342920.1, WP_018344362.1, WP_018342401.1, WP_018343095.1, WP_018341509.1, WP_018341743.1, WP_018341983.1, WP_018344385.1, WP_018343220.1, WP_018345128.1, WP_018343360.1, WP_018344804.1, WP_018341562.1, WP_018344886.1, WP_018341856.1, WP_018342916.1, WP_018344815.1, WP_018341442.1, WP_018342961.1, WP_018343040.1, WP_018343181.1, WP_018343663.1, WP_018344396.1, WP_018344809.1

Subsystem: Alternate Carbon Metabolism